A KEGG organism pathway
Organism: Leucoraja erinaceus (little skate) (Eukaryotes > Animals > other Vertebrates > Cartilaginous fishes)
Genes are placed on KEGG's reference pathway by orthology. The organism may not use every step.

## Interactions and regulation (reference wiring, genes placed by orthology)
Key: -> activation, -| inhibition, => induced expression, =| repressed expression, --- binding, -+- dissociation, ..> indirect effect, -/- lost interaction, ... state change.
129695625 [NCBP1] --- ncbp2; upf1
129705204 [NUDT21] --- cpsf6/129705788 [CPSF6_7]
the complex of fip1l1a/129702037 [FIP1L1] + cpsf3 + cpsf2 + cpsf1 + cpsf4/129708316 [CPSF4] --- the complex of wdr33 + wdr82 + ppp1cc/129693451 [PPP1C]/129697622 [PPP1C] + ssu72
nxf1b --- nxt2
sympk --- the complex of cstf1 + cstf2 + cstf3
msi2b/dazap1/129709123 [MSI] --- pabpc1b/pabpc4/129707353 [PABPC]
129701417 [ETF1] --- the complex of upf1 + upf2 + upf3a/upf3b
the complex of upf1 + upf2 + upf3a/upf3b --- 129707074 [ERF3]
129707074 [ERF3] --- pabpc1b/pabpc4/129707353 [PABPC]
smg1 --- ppp2cb group (ppp2cb, ppp2r1ba, ppp2r2d, ppp2r3b, ppp2r3c, ppp2r3a, ppp2r5d, ppp2r5a, ppp2r5eb, ppp2r5ca, 129701798 [PPP2C], 129716089 [PPP2R1], 129701422 [PPP2R2], 129701676 [PPP2R2], 129713307 [PPP2R2]); smg7
smg1 -> upf1 (phosphorylation, binding/association)
smg7 --- smg5; upf1
smg5 --- upf1
ppp2cb group --- smg5; smg6
smg6 --- upf1
hbs1l --- pelo

## Genes
rnmt (129696449): LOW QUALITY PROTEIN: mRNA cap guanine-N7 methyltransferase [K00565; EC 2.1.1.56]
129701417: eukaryotic peptide chain release factor subunit 1 [K03265]
129707074: eukaryotic peptide chain release factor GTP-binding subunit ERF3A isoform X1 [K03267]
ppp2r1ba (129712339): protein phosphatase 2, regulatory subunit A, beta a [K03456]
129716089: serine/threonine-protein phosphatase 2A regulatory subunit A [K03456]
129701422: serine/threonine-protein phosphatase 2A regulatory subunit B [K04354]
129701676: serine/threonine-protein phosphatase 2A regulatory subunit B [K04354]
ppp2r2d (129703940): serine/threonine-protein phosphatase 2A 55 kDa regulatory subunit B delta isoform isoform X1 [K04354]
129713307: serine/threonine-protein phosphatase 2A regulatory subunit B [K04354]
ppp2cb (129701049): serine/threonine-protein phosphatase 2A catalytic subunit beta isoform [K04382; EC 3.1.3.16]
129701798: serine\/threonine-protein phosphatase 2A catalytic subunit alpha isoform [K04382; EC 3.1.3.16]
sympk (129714218): symplekin [K06100]
129693451: serine\/threonine-protein phosphatase PP1-beta catalytic subunit-like [K06269; EC 3.1.3.16]
129697622: serine\/threonine-protein phosphatase PP1-beta catalytic subunit [K06269; EC 3.1.3.16]
ppp1cc (129709421): serine/threonine-protein phosphatase PP1-gamma catalytic subunit A [K06269; EC 3.1.3.16]
pelo (129716307): protein pelota [K06965]
smg1 (129707095): serine/threonine-protein kinase SMG1 [K08873; EC 2.7.11.1]
smg6 (129710636): protein SMG6 [K11124; EC 3.1.-.-]
smg5 (129694515): protein SMG5 [K11125]
ppp2r3b (129697824): serine/threonine-protein phosphatase 2A regulatory subunit B'' subunit beta isoform X1 [K11583]
ppp2r3c (129700226): serine/threonine-protein phosphatase 2A regulatory subunit B'' subunit gamma [K11583]
ppp2r3a (129703585): serine/threonine-protein phosphatase 2A regulatory subunit B'' subunit alpha isoform X1 [K11583]
ppp2r5d (129697575): serine/threonine-protein phosphatase 2A 56 kDa regulatory subunit delta isoform [K11584]
ppp2r5a (129699740): serine/threonine-protein phosphatase 2A 56 kDa regulatory subunit alpha isoform isoform X1 [K11584]
ppp2r5eb (129699953): protein phosphatase 2, regulatory subunit B', epsilon isoform X1 [K11584]
ppp2r5ca (129700546): serine/threonine-protein phosphatase 2A 56 kDa regulatory subunit gamma isoform isoform X1 [K11584]
rbm8a (129695051): RNA-binding protein 8A [K12876]
magoh (129700995): protein mago nashi [K12877]
alyref (129708185): THO complex subunit 4 [K12881]
129695625: nuclear cap-binding protein subunit 1 [K12882]
ncbp2 (129703257): nuclear cap-binding protein subunit 2 [K12883]
eif4a3 (129699494): eukaryotic initiation factor 4A-III [K13025; EC 5.6.2.7]
pnn (129700224): pinin [K13114]
pabpc1b (129696723): polyadenylate-binding protein [K13126]
129707353: polyadenylate-binding protein [K13126]
pabpc4 (129709786): polyadenylate-binding protein [K13126]
129709754: serine/arginine repetitive matrix protein 1 [K13171]
rngtt (129697450): mRNA-capping enzyme isoform X1 [K13917; EC 2.7.7.50, 3.6.1.74]
nxf1b (129693542): nuclear RNA export factor 1 isoform X1 [K14284]
nxt2 (129702377): NTF2-related export protein 1/2 [K14285]
pym1 (129714714): partner of Y14 and mago [K14294]
casc3 (129710186): protein CASC3 [K14323]
sap18 (129698098): histone deacetylase complex subunit SAP18 [K14324]
rnps1 (129706887): RNA-binding protein with serine-rich domain 1 [K14325]
upf1 (129711087): regulator of nonsense transcripts 1 isoform X1 [K14326; EC 5.6.2.5, 5.6.2.3]
upf2 (129707950): regulator of nonsense transcripts 2 [K14327]
upf3a (129698147): regulator of nonsense transcripts 3 [K14328]
upf3b (129702324): regulator of nonsense transcripts 3 [K14328]
129699800: poly(A) polymerase gamma-like isoform X1 [K14376; EC 2.7.7.19]
129700025: poly(A) polymerase alpha-like isoform X1 [K14376; EC 2.7.7.19]
129715546: polyadenylate-binding protein 2 [K14396]
129705204: cleavage and polyadenylation specificity factor subunit 5 [K14397]
129705788: cleavage and polyadenylation specificity factor subunit 6/7 [K14398]
cpsf6 (129706419): cleavage and polyadenylation specificity factor subunit 6/7 [K14398]
pcf11 (129698226): pre-mRNA cleavage complex 2 protein Pcf11 [K14400]
cpsf1 (129715667): cleavage and polyadenylation specificity factor subunit 1 [K14401]
cpsf2 (129699956): cleavage and polyadenylation specificity factor subunit 2 [K14402]
cpsf3 (129697075): cleavage and polyadenylation specificity factor subunit 3 [K14403; EC 3.1.27.-]
cpsf4 (129706679): cleavage and polyadenylation specificity factor subunit 4 [K14404]
129708316: cleavage and polyadenylation specificity factor subunit 4 [K14404]
fip1l1a (129697503): pre-mRNA 3'-end-processing factor FIP1 [K14405]
129702037: pre-mRNA 3'-end-processing factor FIP1 [K14405]
cstf1 (129707185): cleavage stimulation factor subunit 1 [K14406]
cstf2 (129702212): cleavage stimulation factor subunit 2 [K14407]
cstf3 (129705607): cleavage stimulation factor subunit 3 [K14408]
smg7 (129701130): protein SMG7 [K14409]
129709123: RNA-binding protein Musashi [K14411]
msi2b (129710548): RNA-binding protein Musashi [K14411]
dazap1 (129711354): RNA-binding protein Musashi [K14411]
hbs1l (129697426): elongation factor 1 alpha-like protein [K14416]
wdr82 (129704731): COMPASS component SWD2 [K14962]
wdr33 (129703481): polyadenylation factor subunit 2 [K15542]
ssu72 (129711521): RNA polymerase II subunit A C-terminal domain phosphatase SSU72 [K15544; EC 3.1.3.16]
ddx19a (129711710): ATP-dependent RNA helicase DDX19A isoform X1 [K18655; EC 5.6.2.7]
gle1 (129712056): nucleoporin GLE1 [K18723]

This pathway is mRNA surveillance pathway - Leucoraja erinaceus (little skate).
KEGG pathway leri03015
Class: Genetic Information Processing > Translation
